Tryptophan metabolism in Elizabethkingia ursingii
Subsystem of 1756150.10 (emmamglass/ProbioticsAndWomensHealth), a genome-scale metabolic model of Elizabethkingia ursingii. It holds 10 reactions and 10 genes.
The model file names no subsystems; reactions are grouped by the subsystem or pathway that their identifiers have in BiGG, VMH, KEGG or MetaCyc, so a group may be only a fragment of its pathway.
Gene identifiers with a prefix, such as sld:T261_0279, appear to be sequence matches in KEGG and can belong to other species.

- 5-Hydroxyindoleacetaldehyde + H2O + NAD ⇌ 5-Hydroxyindoleacetate + NADH + 2 H+ in the cytosol. 5-Hydroxyindoleacetaldehyde:NAD+ oxidoreductase (EC 1.2.1.3), encoded by sld:T261_0279 or ego:BBD34_18725.
- Indoleacetaldehyde + H2O + NAD ⇌ Indoleacetate + NADH + 2 H+ in the cytosol. Indole-3-acetaldehyde:NAD+ oxidoreductase (EC 1.2.1.3), encoded by sld:T261_0279 or ego:BBD34_18725.
- L-Tryptophan + H2O ⇌ indol + NH3 + Pyruvate in the cytosol. L-Tryptophan Indole-Lyase (Deaminating; Pyruvate-Forming) (EC 4.1.99.1), encoded by ego:BBD34_09600.
- o-Aminomuconate + H2O → 4-Oxalocrotonate + NH3 in the cytosol. 2-Aminomuconate Aminohydrolase (EC 3.5.99.5), encoded by pact:CA264_19620.
- N-Formylkynurenine + H2O ⇌ L-Kynurenine + Formate + H+ in the cytosol. Arylformamidase (EC 3.5.1.9), encoded by mhw:ACT01_02475.
- 5-Hydroxy-N-formylkynurenine + H2O ⇌ 5-Hydroxykynurenine + Formate + H+ in the cytosol. Aryl-formylamine amidohydrolase (EC 3.5.1.9), encoded by mhw:ACT01_02475.
- Formylanthranilate + H2O ⇌ Formate + H+ + Anthranilate in the cytosol. N-Formylanthranilate amidohydrolase (EC 3.5.1.9), encoded by mhw:ACT01_02475.
- NAD + CoA + 2-Oxoadipate ⇌ NADH + CO2 + Glutaryl-CoA in the cytosol. 2-Oxoadipate Dehydrogenase Complex (EC 1.2.4.2, 1.8.1.4, 2.3.1.61), encoded by ego:BBD34_18005.
- Indole-3-acetamide + H2O → NH3 + Indoleacetate in the cytosol. Indole Acetamide Hydrolase (EC 3.5.1.4), encoded by lagg:B0E33_10030 or apm:HIMB5_00013380.
- 2 3-Hydroxyanthranilate + 4 O2 → 2 O2- + Cinnavalininate + 2 H2O2 + 2 H+ in the cytosol. Hydorogen-peroxide:hydrogen-peroxide oxidoreductase (EC 1.11.1.21, 1.11.1.6), encoded by ego:BBD34_08210 or ego:BBD34_17655.